Tricarboxylic acid cycle in Ditibartonella apis

Class: Carbohydrate metabolism. Proteins placed by automatic annotation (unreviewed entries).

Sub-pathway: isocitrate from oxaloacetate
Step 1 of 2: citrate synthase (unknown stereospecificity) (EC 2.3.3.16); citrate (Si)-synthase (EC 2.3.3.1). Genes: gltA (A0A0K0TQ08), PEB0149_003330 (A0A0K0TQ21)
  oxaloacetate + acetyl-CoA + H2O = citrate + CoA + H(+) [RHEA:16845]
Step 2 of 2: aconitate hydratase (EC 4.2.1.3); 2-methylisocitrate dehydratase (EC 4.2.1.99). Genes: PEB0149_020820 (A0A1R0FCC1)
  citrate = D-threo-isocitrate [RHEA:10336]
  (2S,3R)-3-hydroxybutane-1,2,3-tricarboxylate = 2-methyl-cis-aconitate + H2O [RHEA:17941]

Sub-pathway: succinate from succinyl-CoA (ligase route)
Step 1 of 1: succinate--CoA ligase (ADP-forming) (EC 6.2.1.5); succinate--CoA ligase (GDP-forming) (EC 6.2.1.4). Genes: sucD (PEB0149_018050, A0A1R0FBG6)
  succinate + ATP + CoA = succinyl-CoA + ADP + phosphate [RHEA:17661]
  GTP + succinate + CoA = succinyl-CoA + GDP + phosphate [RHEA:22120]
Step 1 of 1: succinate--CoA ligase (ADP-forming) (EC 6.2.1.5); succinate--CoA ligase (GDP-forming) (EC 6.2.1.4); malate--CoA ligase (EC 6.2.1.9). Genes: sucC (PEB0149_018060, A0A1R0FBG3)
  succinate + ATP + CoA = succinyl-CoA + ADP + phosphate [RHEA:17661]
  GTP + succinate + CoA = succinyl-CoA + GDP + phosphate [RHEA:22120]
  (S)-malate + ATP + CoA = (S)-malyl-CoA + ADP + phosphate [RHEA:26193]

Sub-pathway: fumarate from succinate (eukaryal route)
Step 1 of 1: succinate dehydrogenase (EC 1.3.5.1). Genes: PEB0149_017080 (A0A1R0FB79), PEB0149_017090 (A0A1R0FBG8)
  a quinone + succinate = fumarate + a quinol [RHEA:40523]

Sub-pathway: (S)-malate from fumarate
Step 1 of 1: fumarate hydratase (EC 4.2.1.2). Genes: fumC (PEB0149_008980, A0A1R0F916)
  (S)-malate = fumarate + H2O [RHEA:12460]

Not placed at a step:
Other members. Genes: PEB0149_017100 (A0A1R0FB74)
